Lipid A biosynthesis in Thermovirga lienii DSM 17291

Genome GCF_000233775.1 (Synergistota); 9 of 9 orthologous groups present.

- LpxA, Acyl-[acyl carrier protein]--UDP-N-acetylglucosamine O-acyltransferase (COG1043; EC 2.3.1.129): TLIE_RS02830 (WP_014162704.1, 270 aa)
  a (3R)-hydroxyacyl-[ACP] + UDP-N-acetyl-alpha-D-glucosamine = a UDP-3-O-[(3R)-3-hydroxyacyl]-N-acetyl-alpha-D-glucosamine + holo-[ACP]
- LpxC, UDP-3-O-acyl-N-acetylglucosamine deacetylase (COG0774; EC 3.5.1.108): TLIE_RS02820 (WP_014162702.1, 280 aa)
  a UDP-3-O-[(3R)-3-hydroxyacyl]-N-acetyl-alpha-D-glucosamine + H2O = a UDP-3-O-[(3R)-3-hydroxyacyl]-alpha-D-glucosamine + acetate
- LpxD, UDP-3-O-[3-hydroxymyristoyl] glucosamine N-acyltransferase (COG1044; EC 2.3.1.191): TLIE_RS02815 (WP_014162701.1, 348 aa), TLIE_RS09310 (WP_014163933.1, 215 aa)
  a UDP-3-O-[(3R)-3-hydroxyacyl]-alpha-D-glucosamine + a (3R)-hydroxyacyl-[ACP] = a UDP-2-N,3-O-bis[(3R)-3-hydroxyacyl]-alpha-D-glucosamine + holo-[ACP] + H(+)
- LpxB, Lipid A disaccharide synthetase (COG0763; EC 2.4.1.182): TLIE_RS02850 (WP_014162708.1, 372 aa)
  a lipid X + a UDP-2-N,3-O-bis[(3R)-3-hydroxyacyl]-alpha-D-glucosamine = a lipid A disaccharide + UDP + H(+)
- LpxK, Tetraacyldisaccharide-1-P 4'-kinase (Lipid A 4'-kinase) (COG1663; EC 2.7.1.130): TLIE_RS02865 (WP_244406341.1, 765 aa)
  a lipid A disaccharide + ATP = a lipid IVA + ADP + H(+)
- KdsA, 3-deoxy-D-manno-octulosonic acid (KDO) 8-phosphate synthase (COG2877; EC 2.5.1.55): TLIE_RS02875 (WP_014162713.1, 284 aa)
  D-arabinose 5-phosphate + phosphoenolpyruvate + H2O = 3-deoxy-alpha-D-manno-2-octulosonate-8-phosphate + phosphate
- KdsB, CMP-2-keto-3-deoxyoctulosonic acid synthetase (COG1212; EC 2.7.7.38): TLIE_RS02870 (WP_014162712.1, 247 aa)
  3-deoxy-alpha-D-manno-oct-2-ulosonate + CTP = CMP-3-deoxy-beta-D-manno-octulosonate + diphosphate
- KdtA, 3-deoxy-D-manno-octulosonic-acid transferase (COG1519; EC 2.4.99.12;EC 2.4.99.13): TLIE_RS02885 (WP_244406342.1, 397 aa)
  a lipid IVA + CMP-3-deoxy-beta-D-manno-octulosonate = an alpha-Kdo-(2->6)-lipid IVA + CMP + H(+); an alpha-Kdo-(2->6)-lipid IVA + CMP-3-deoxy-beta-D-manno-octulosonate = an alpha-Kdo-(2->4)-alpha-Kdo-(2->6)-lipid IVA + CMP + H(+)
- LpxP, Palmitoleoyl-ACP: Kdo2-lipid-IV acyltransferase (COG1560; EC 2.3.1.242): TLIE_RS02050 (WP_014162566.1, 298 aa), TLIE_RS04155 (WP_148256331.1, 251 aa)
  (9Z)-hexadecenoyl-[ACP] + alpha-Kdo-(2->4)-alpha-Kdo-(2->6)-lipid IVA (E. coli) = (9Z)-hexadecenoyl-(Kdo)2-lipid IVA (E. coli) + holo-[ACP]
